Receptor: LRP2
Organism: Bos taurus

Ligands in cell-cell communication lists:
AGT (Angiotensinogen): listed by ConnectomeDB2025; inferred from the human pair; PMID 15467006
ALB (Albumin): listed by ConnectomeDB2025; inferred from the human pair; PMID 8898021
APOB: listed by ConnectomeDB2025; inferred from the human pair; PMID 10330424
APOE (Apolipoprotein E): listed by ConnectomeDB2025; inferred from the human pair; PMID 11421580
APOM: listed by ConnectomeDB2025; inferred from the human pair; PMID 16099815
APP (Amyloid-beta precursor protein (Fragment)): listed by ConnectomeDB2025; inferred from the human pair; PMID 20637285
CLU (Clusterin): listed by ConnectomeDB2025; inferred from the human pair; PMID 11772027, 7768901
CRIPTO: listed by ConnectomeDB2025; inferred from the human pair; PMID 32876567
CST3 (Cystatin-C): listed by ConnectomeDB2025; inferred from the human pair; PMID 17462596
GC (Vitamin D-binding protein): listed by ConnectomeDB2025; inferred from the human pair; PMID 18194670
INS (Insulin): listed by ConnectomeDB2025; inferred from the human pair; PMID 9773776
LCN2: listed by ConnectomeDB2025; inferred from the human pair; PMID 15670845
LEP (Leptin): listed by ConnectomeDB2025; inferred from the human pair; PMID 15131016
LPL (Lipoprotein lipase): listed by ConnectomeDB2025; inferred from the human pair; PMID 7686151
LRPAP1: listed by ConnectomeDB2025; inferred from the human pair; PMID 7512726
LTF (Lactotransferrin): listed by ConnectomeDB2025; inferred from the human pair; PMID 1464627
PLAU (Urokinase-type plasminogen activator): listed by ConnectomeDB2025; inferred from the human pair; PMID 7673355, 8344937
PLG (Plasminogen): listed by ConnectomeDB2025; inferred from the human pair; PMID 10073957
SCGB1A1 (Uteroglobin): listed by ConnectomeDB2025; inferred from the human pair; PMID 11278724
SERPINE1 (Plasminogen activator inhibitor 1): listed by ConnectomeDB2025; inferred from the human pair; PMID 8626514
SHH: listed by ConnectomeDB2025; inferred from the human pair; PMID 22340494
TCN2 (Transcobalamin-2): listed by ConnectomeDB2025; inferred from the human pair; PMID 8710919
TG (Thyroglobulin): listed by ConnectomeDB2025; inferred from the human pair; PMID 9492085